Folate Metabolism in Tessaracoccus flavus RP1T
Subsystem of EMBL GEMs Tessaracoccus flavus RP1T, a genome-scale metabolic model of Tessaracoccus flavus RP1T. It holds 13 reactions and 10 genes.
The model file names no subsystems; reactions are grouped by the subsystem or pathway that their identifiers have in BiGG, VMH, KEGG or MetaCyc, so a group may be only a fragment of its pathway.

- Glycolaldehyde + H2O + NAD+ => Glycolate + 2 H+ + NADH in the cytosol. Glycolaldehyde dehydrogenase (EC 1.2.1.21), no gene assigned.
- ATP + 2 Amino 4 hydroxy 6 hydroxymethyl 7 8 dihydropteridine => AMP + H+ + 2 Amino 4 hydroxy 6 hydroxymethyl 7 8 dihydropteridine diphosphate in the cytosol. 2-amino-4-hydroxy-6-hydroxymethyldihydropteridine diphosphokinase, encoded by WP_077339893.1.
- 4-Aminobenzoate + 2 Amino 4 hydroxy 6 hydroxymethyl 7 8 dihydropteridine diphosphate => Dihydropteroate + Diphosphate in the cytosol. Dihydropteroate synthase (EC 2.5.1.15), encoded by WP_077344159.1 or WP_077344163.1.
- 5,10-Methylenetetrahydrofolate + NADP+ <=> 5,10-Methenyltetrahydrofolate + NADPH in the cytosol. Methylenetetrahydrofolate dehydrogenase (NADP) (EC 1.5.1.5), encoded by WP_077342731.1.
- H2O + 5,10-Methenyltetrahydrofolate <=> 10-Formyltetrahydrofolate + H+ in the cytosol. Methenyltetrahydrofolate cyclohydrolase (EC 3.5.4.9), encoded by WP_077341567.1 or WP_077342731.1.
- 10-Formyltetrahydrofolate + H2O => Formate + H+ + 5,6,7,8-Tetrahydrofolate in the cytosol. Formyltetrahydrofolate deformylase (EC 3.5.1.10), encoded by WP_077342717.1.
- ATP + Formate + 5,6,7,8-Tetrahydrofolate => 10-Formyltetrahydrofolate + ADP + Phosphate in the cytosol. Formate-tetrahydrofolate ligase (EC 6.3.4.3), encoded by WP_077341567.1.
- H2O + 5,10-Methenyltetrahydrofolate => 5-Formyltetrahydrofolate + H+ in the cytosol. Tetrahydrofolate aminomethyltransferase (EC 2.1.2.10), encoded by WP_077343239.1.
- 5-Formyltetrahydrofolate + ATP => ADP + 5,10-Methenyltetrahydrofolate + Phosphate in the cytosol. 5 formethyltetrahydrofolate cyclo ligase (EC 6.3.3.2), encoded by WP_077343155.1.
- 5,10-Methylenetetrahydrofolate + NAD+ => 5,10-Methenyltetrahydrofolate + NADH in the cytosol. Methylenetetrahydrofolate dehydrogenase  NAD (EC 1.5.1.15), encoded by WP_077342731.1.
- 2 H+ + 5,10-Methylenetetrahydrofolate + NADPH => 5-Methyltetrahydrofolate + NADP+ in the cytosol. 5 10 methylenetetrahydrofolatereductase  NADPH (EC 1.5.1.20), encoded by WP_077340788.1.
- 7,8-Dihydrofolate + NADP+ <=> NADPH + Folate in the cytosol. Dihydrofolate reductase, encoded by WP_077342600.1.
- NADPH + Folate => 7,8-Dihydrofolate + NADP+ in the cytosol. Folate reductase (EC 1.5.1.3), encoded by WP_077342600.1.